CTP biosynthesis via de novo pathway in Corynebacterium otitidis ATCC 51513

Class: Pyrimidine metabolism. Proteins placed by automatic annotation (unreviewed entries).

Sub-pathway: UDP from UMP (UMPK route)
Step 1 of 1: UMP kinase (EC 2.7.4.22). Genes: pyrH (HMPREF9719_00125, K0YIE9)
  UMP + ATP = UDP + ADP [RHEA:24400]
